MapMan bin: Protein translocation > nucleus > nucleocytoplasmic transport > nuclear pore complex (NPC) > cytoplasmic filaments > nucleoporin (NUP214)
Species: Musa acuminata
Database: MapMan bin assignment (PLAZA 5.0)
Identifier: 23.5.1.1.7.1
Parent bin: Protein translocation > nucleus > nucleocytoplasmic transport > nuclear pore complex (NPC) > cytoplasmic filaments

Genes assigned to this bin (1):
- Ma05_g07420
